Amino acids and related molecules in Leifsonia xyli SE134
Subsystem of EMBL GEMs Leifsonia xyli SE134, a genome-scale metabolic model of Leifsonia xyli SE134. It holds 9 reactions and 6 genes.
The model file names no subsystems; reactions are grouped by the subsystem or pathway that their identifiers have in BiGG, VMH, KEGG or MetaCyc, so a group may be only a fragment of its pathway.

1. Dihydroxy acid dehydratase  2 3 dihydroxy 3 methylpentanoate (DHAD3)
   (R)-2,3-Dihydroxy-3-methylpentanoate => H2O + R 2 Oxo 3 methylpentanoate  (cytosol)

2. Isoleucine dehydrogenase (ILEDHr), EC 1.4.1.20, 1.4.1.9
   H2O + L-Isoleucine + NAD+ <=> H+ + NADH + Ammonium + R 2 Oxo 3 methylpentanoate  (cytosol)
   Genes: WP_064109726.1

3. Gamma glutamyltransferase (GGTAe2), EC 3.4.19, 3.4.19.13
   Reduced glutathione + H2O <=> Cys-Gly + L-Glutamate  (extracellular space)
   Genes: WP_064111233.1

4. Imidazolonepropionase (IZPN_1), EC 3.5.2, 3.5.2.7
   H2O + 4-Imidazolone-5-propanoate => N-Formimidoyl-L-glutamate  (cytosol)
   Genes: WP_064110028.1

5. Formimidoylglutamase (FGLU_1), EC 3.5.3.8
   H2O + N-Formimidoyl-L-glutamate => L-Glutamate + Formamide  (cytosol)
   Genes: WP_064110029.1

6. L methionine R oxide reductase  trdrd (METSR_R1)
   Reduced thioredoxin + L methionine R oxide => H2O + L-Methionine + Oxidized thioredoxin  (cytosol)
   Genes: WP_064111395.1

7. L methionine R oxide  H2O2 (METSR_R2)
   Hydrogen peroxide + L-Methionine => H2O + L methionine R oxide  (cytosol)
   Genes: WP_064111395.1

8. L methionine S oxide reductase  H2O2 (METSR_S2)
   Hydrogen peroxide + L-Methionine => H2O + L Methionine S oxide  (cytosol)
   Genes: WP_064108809.1

9. L methionine S oxide reductase  trdrd (METSR_S1), EC 1.8.4.13, 1.8.4.14
   Reduced thioredoxin + L Methionine S oxide => H2O + L-Methionine + Oxidized thioredoxin  (cytosol)
   Genes: WP_064108809.1

Genes: WP_064110029.1, WP_064111233.1, WP_064109726.1, WP_064110028.1, WP_064111395.1, WP_064108809.1